# IL17RB
Organism: Sus scrofa

Ligands in cell-cell communication lists:
1. IL17B: listed by ConnectomeDB2025; inferred from the human pair; PMID 10749887
2. IL25: listed by ConnectomeDB2025; inferred from the human pair; PMID 11058597